Ca2
Organism: Mus musculus (translated from human by orthology)
Evidence: text mining, prediction, high-throughput screens or automatic expansion of pathway diagrams; not curated as such by hand
Identifier: P00920
Protein name: Carbonic anhydrase 2

Text-mined or predicted regulation:
- Thra (Thyroid hormone receptor alpha) represses transcription of Ca2 [ExTRI, GEREDB; PMID 11314012, 11889044, 1682217, 2126201, 7916146, 9857194]
- Sp1 induces transcription of Ca2 [ENCODE-distal, ExTRI; PMID 21130740, 22564704, 8621466]
- Vdr (Vitamin D3 receptor) induces transcription of Ca2 [ExTRI, GEREDB, PAZAR, DoRothEA confidence D; PMID 10799323, 9553126]
- Apex1 (DNA repair nuclease/redox regulator APEX1) induces transcription of Ca2 [ExTRI; PMID 14633989]
- Esr1 (Estrogen receptor) induces transcription of Ca2 [ExTRI, PAZAR, DoRothEA confidence D; PMID 8647884]
- Foxa1 (Hepatocyte nuclear factor 3-alpha) regulates transcription of Ca2 [PAZAR, DoRothEA confidence D; PMID 21572391]
- Foxa2 (Hepatocyte nuclear factor 3-beta) induces transcription of Ca2 [ExTRI; PMID 21130740]
- Hnf1b (Hepatocyte nuclear factor 1-beta) induces transcription of Ca2 [ExTRI; PMID 21703267]
- Rarb (Retinoic acid receptor beta) represses transcription of Ca2 [GEREDB; PMID 8093562]
- Transcription factors without a cited paper, each regulates transcription of Ca2: Batf, Bcl11a, Ebf1, Ep300, Mef2a, Mef2c, Nfkb1, Rad21, Spi1 [ENCODE-distal]; Cebpa, Ctcf, Egr1, Gata3, Tfap2c [PAZAR, DoRothEA confidence D]; Fos [RegNetwork, TRED, DoRothEA confidence D]